Phosphonate and phosphinate metabolism - Phytophthora sojae
KEGG pathway psoj00440
Organism: Phytophthora sojae (Eukaryotes > Protists > Stramenopiles > Oomycetes)
Projected from a reference pathway through KEGG orthologs, so not all of it need apply to this organism.
Class: Metabolism > Metabolism of other amino acids

[Reactions]
2-Aminoethylphosphonate => CMP-2-aminoethylphosphonate. CTP + 2-Aminoethylphosphonate <=> Diphosphate + CMP-2-aminoethylphosphonate (R04247, EC 2.7.7.14). Catalysed by ethanolamine-phosphate cytidylyltransferase: PHYSODRAFT_348782.
CMP-2-aminoethylphosphonate => Diacylglyceryl-2-aminoethylphosphonate. CMP-2-aminoethylphosphonate + 1,2-Diacyl-sn-glycerol <=> CMP + Diacylglyceryl-2-aminoethylphosphonate (R04920, EC 2.7.8.1). Catalysed by ethanolaminephosphotransferase: PHYSODRAFT_296179, PHYSODRAFT_309941.
